Iron-sulfur cluster biosynthesis in Hyaloscypha bicolor E

Class: Cofactor biosynthesis. Proteins placed by automatic annotation (unreviewed entries).

Other members. Genes: K444DRAFT_534664 (A0A2J6T1V6)
